Pathway: Starch and sucrose metabolism - Chloracidobacterium thermophilum
KEGG pathway ctm00500
Organism: Chloracidobacterium thermophilum (Prokaryotes > Bacteria > Acidobacteriota > Chloracidobacterium)
Genes are placed on KEGG's reference pathway by orthology. The organism may not use every step.
Class: Metabolism > Carbohydrate metabolism

[Glycogen biosynthesis, glucose-1P => glycogen/starch (module M00854, complete in this genome)]
Step 1: D-Glucose 1-phosphate => UDP-glucose. UTP + D-Glucose 1-phosphate <=> Diphosphate + UDP-glucose (R00289, EC 2.7.7.9). Catalysed by UTP--glucose-1-phosphate uridylyltransferase: Cabther_A0873.
Step 2: UDP-glucose => Amylose. Reaction R00292. No gene is listed for this step.
Step 3: From the substrate of step 1: D-Glucose 1-phosphate => ADP-glucose. ATP + D-Glucose 1-phosphate <=> Diphosphate + ADP-glucose (R00948, EC 2.7.7.27). Catalysed by glucose-1-phosphate adenylyltransferase: Cabther_A1427.
Step 4: ADP-glucose => Amylose. ADP-glucose + Amylose <=> ADP + Amylose (R02421, EC 2.4.1.21). Catalysed by starch synthase: Cabther_A0027.
Step 5: Amylose <=> Starch (R02110, EC 2.4.1.18). Catalysed by 1,4-alpha-glucan branching enzyme: Cabther_A2231.

[Further reactions]
Starch => D-Glucose 1-phosphate. Starch + Orthophosphate <=> Amylose + D-Glucose 1-phosphate (R02111, EC 2.4.1.1). Catalysed by glycogen phosphorylase: Cabther_A0789; 4-alpha-glucanotransferase: Cabther_B0690.
D-Glucose 1-phosphate => CDP-glucose. CTP + D-Glucose 1-phosphate <=> Diphosphate + CDP-glucose (R00956, EC 2.7.7.33). Catalysed by glucose-1-phosphate cytidylyltransferase: Cabther_B0775.
D-Glucose => D-Glucose 6-phosphate. ATP + D-Glucose <=> ADP + D-Glucose 6-phosphate (R00299, EC 2.7.1.2). Catalysed by glucokinase: Cabther_A1232.
D-Glucose 6-phosphate <=> D-Fructose 6-phosphate (R00771, EC 5.3.1.9). Catalysed by transaldolase / glucose-6-phosphate isomerase: Cabther_A1295.
Cellobiose => D-Glucose. Cellobiose + H2O <=> 2 D-Glucose (R00306, EC 3.2.1.21). Catalysed by beta-glucosidase: Cabther_A0309.
Cellodextrin => Cellobiose + D-Glucose. Cellodextrin + (n-2) H2O <=> (n-2) D-Glucose + Cellobiose (R02887, EC 3.2.1.21). Catalysed by beta-glucosidase: Cabther_A0309.
Starch => D-Glucose. Starch + H2O <=> D-Glucose + Starch (R01790, EC 3.2.1.3). Catalysed by glucoamylase: Cabther_B0031.
Maltose => D-Glucose + Amylose. Amylose + n D-Glucose <=> n Maltose (R05196, EC 2.4.1.25). Catalysed by 4-alpha-glucanotransferase: Cabther_B0690.
Dextrin => D-Glucose. Dextrin + H2O <=> D-Glucose + Dextrin (R01791, EC 3.2.1.3). Catalysed by glucoamylase: Cabther_B0031.
beta-D-Glucoside => D-Glucose. beta-D-Glucoside + H2O <=> D-Glucose + ROH (R03527, EC 3.2.1.21). Catalysed by beta-glucosidase: Cabther_A0309.

[Modules complete in this genome]
Glycogen biosynthesis, glucose-1P => glycogen/starch (M00854)
